# Biosynthesis of various plant secondary metabolites - Aquipluma nitroreducens
KEGG pathway anf00999
Organism: Aquipluma nitroreducens (Prokaryotes > Bacteria > Bacteroidota > Aquipluma)
Derived from the reference map by orthology, which does not show that the pathway is active here.
Class: Metabolism > Biosynthesis of other secondary metabolites

Reactions
- L-Methionine => S-Adenosyl-L-methionine. Orthophosphate + Diphosphate + S-Adenosyl-L-methionine <=> ATP + L-Methionine + H2O (R00177, EC 2.5.1.6). Catalysed by S-adenosylmethionine synthetase: AQPE_2181.
- cis-beta-D-Glucosyl-2-hydroxycinnamate => cis-2-Hydroxycinnamate. cis-beta-D-Glucosyl-2-hydroxycinnamate + H2O <=> cis-2-Hydroxycinnamate + D-Glucose (R04998, EC 3.2.1.21). Catalysed by beta-glucosidase: AQPE_0143, AQPE_0295, AQPE_0317, AQPE_1500, AQPE_2623, AQPE_2800, AQPE_2812, AQPE_3722, AQPE_4538, AQPE_4541, AQPE_4542, AQPE_4543, AQPE_4594.
